One subsystem of Chlorella Ohadii GEM (fayazsoleymani/c_ohadii_GEM), a genome-scale metabolic model of Chlorella ohadii: 3 reactions and 2 genes.
The model file names no subsystems; reactions are grouped by the subsystem or pathway that their identifiers have in BiGG, VMH, KEGG or MetaCyc, so a group may be only a fragment of its pathway.

1. anthranilate synthase_chloroplast
   chorismate + L-glutamine => H+ + anthranilate + pyruvate + L-glutamate  (chloroplast)
   Genes: KAI7843038.1

2. anthranilate synthase
   anthranilate + H+ + pyruvate + L-glutamate => chorismate + L-glutamine  (cytoplasm)
   Genes: KAI7841008.1

3. anthranilate synthase, EC 4.1.3.27
   chorismate [cytoplasm] + L-glutamine [cytoplasm] => pmet_ANTHRANSYN-RXN [0]
   Genes: KAI7841008.1 and KAI7843038.1 Closed in the default model.

Subsystem: acridone alkaloid biosynthesis